Pathway: Phototransduction - fly - Papilio machaon (common yellow swallowtail)
KEGG pathway pmac04745
Organism: Papilio machaon (common yellow swallowtail) (Eukaryotes > Animals > Insects > Lepidoptera)
Genes are placed on KEGG's reference pathway by orthology. The organism may not use every step.
Class: Organismal Systems > Sensory system

Phototransduction is the process that converts the signal of light (photons) into a change of membrane potential in photoreceptor cells. Drosophila visual signaling is initiated with the activation of rhodopsin by light. Rhodopsin is composed of a protein, opsin, covalently linked to a chromophore, 3-hydroxy-11-cis-retinal. Upon absorption of a light photon the chromophore is isomerized from the 11-cis to the all-trans configuration which induces a structural change that activates the opsin. This photoconversion activates heterotrimeric Gq protein via GTP-GDP exchange, releasing the G(alpha)q subunit. G(alpha)q activates PLC, generating InsP3 and DAG from PIP2. DAG may further release polyunsaturated fatty acids (PUFAs) via action of DAG lipase. This reaction leads to the opening of cation-selective channels (trp and trpl genes) and causes the depolarization of the photoreceptor cells. The transduction proteins rhodopsin, G(alpha)q, PLC, PKC, TRP, and TRPL are coordinated by a polymer of INAD scaffold proteins.

Interactions and regulation (reference wiring, genes placed by orthology)
- Galphaq/Gbeta76C/Ggamma30A activates norpA/Plc21C.
- norpA/Plc21C activates Diacylglycerol and D-myo-Inositol 1,4,5-trisphosphate.
- Arachidonate activates Trpgamma.
- Calcium cation acts indirectly on Trpgamma.

Genes
- Galphaq (106720754): G protein alpha q subunit isoform X1 [K04634]
- Gbeta76C (106717163): guanine nucleotide-binding protein subunit beta-2 [K07972]
- Ggamma30A (106718104): guanine nucleotide-binding protein subunit gamma-e [K04547]
- norpA (106710083): 1-phosphatidylinositol 4,5-bisphosphate phosphodiesterase [K05858; EC 3.1.4.11]
- Plc21C (106711573): 1-phosphatidylinositol 4,5-bisphosphate phosphodiesterase classes I and II [K05858; EC 3.1.4.11]
- Trpgamma (106709557): transient receptor potential-gamma protein-like [K04967]
